EMBL GEMs Frankia inefficax EuI1c: Starch and sucrose metabolism
Organism: Frankia inefficax EuI1c
3 reactions and 4 genes.
The model file names no subsystems; reactions are grouped by the subsystem or pathway that their identifiers have in BiGG, VMH, KEGG or MetaCyc, so a group may be only a fragment of its pathway.

reaction | equation | compartment | EC | gene rule | PMID
Beta-glucosidase | H2O + Cellobiose → 2 D-Glucose | cytosol | 3.2.1.74 | WP_013424548.1 or WP_013424552.1 | -
Alpha glucosidase | H2O + Maltose → 2 D-Glucose | cytosol | 3.2.1.20 | WP_013426244.1 | -
Maltose phosphorylase | Maltose + Phosphate → D-Glucose + Beta D Glucose 1 phosphate | cytosol | 2.4.1.8 | WP_013421439.1 | -